# MDP0000175375 targets (part 2 of 2)

Organism: Malus domestica
Source: PlantRegMap
Method: promoter scan with the factor's binding motif, no further support

Genes with the motif in their promoter, continued:
MDP0000272716, MDP0000272778, MDP0000272947, MDP0000273014, MDP0000273225, MDP0000273230, MDP0000273398, MDP0000273436, MDP0000273574, MDP0000273631, MDP0000273754, MDP0000274003, MDP0000274039, MDP0000274059, MDP0000274084, MDP0000274127, MDP0000274322, MDP0000274435, MDP0000274473, MDP0000274495, MDP0000274560, MDP0000274670, MDP0000274850, MDP0000274864, MDP0000274981,
MDP0000275013, MDP0000275151, MDP0000275177, MDP0000275252, MDP0000275412, MDP0000275713, MDP0000275804, MDP0000275840, MDP0000275926, MDP0000275949, MDP0000275997, MDP0000276120, MDP0000276227, MDP0000276319, MDP0000276327, MDP0000276411, MDP0000276749, MDP0000276802, MDP0000276970, MDP0000277055, MDP0000277095, MDP0000277099, MDP0000277242, MDP0000277383, MDP0000277640,
MDP0000277672, MDP0000277710, MDP0000277775, MDP0000277776, MDP0000277780, MDP0000277813, MDP0000277815, MDP0000277822, MDP0000277836, MDP0000277950, MDP0000278055, MDP0000278218, MDP0000278359, MDP0000278395, MDP0000278433, MDP0000278543, MDP0000278555, MDP0000278575, MDP0000278580, MDP0000278633, MDP0000278714, MDP0000278731, MDP0000278764, MDP0000278885, MDP0000278963,
MDP0000279102, MDP0000279104, MDP0000279162, MDP0000279204, MDP0000279256, MDP0000279583, MDP0000279689, MDP0000279715, MDP0000279943, MDP0000280036, MDP0000280160, MDP0000280265, MDP0000280351, MDP0000280385, MDP0000280505, MDP0000280508, MDP0000280551, MDP0000280574, MDP0000280591, MDP0000280947, MDP0000281114, MDP0000281154, MDP0000281173, MDP0000281232, MDP0000281296,
MDP0000281355, MDP0000281427, MDP0000281449, MDP0000281451, MDP0000281672, MDP0000281695, MDP0000281698, MDP0000281786, MDP0000281828, MDP0000281883, MDP0000282029, MDP0000282064, MDP0000282278, MDP0000282341, MDP0000282414, MDP0000282421, MDP0000282556, MDP0000282658, MDP0000282687, MDP0000282752, MDP0000282760, MDP0000282848, MDP0000282894, MDP0000282906, MDP0000282946,
MDP0000283038, MDP0000283089, MDP0000283359, MDP0000283465, MDP0000283466, MDP0000283500, MDP0000283522, MDP0000283542, MDP0000283684, MDP0000283845, MDP0000283927, MDP0000284049, MDP0000284063, MDP0000284187, MDP0000284211, MDP0000284257, MDP0000284426, MDP0000284483, MDP0000284624, MDP0000284812, MDP0000284946, MDP0000285046, MDP0000285227, MDP0000285282, MDP0000285484,
MDP0000285587, MDP0000285617, MDP0000285619, MDP0000285729, MDP0000285775, MDP0000286271, MDP0000286321, MDP0000286448, MDP0000286465, MDP0000286554, MDP0000286571, MDP0000286587, MDP0000286665, MDP0000286762, MDP0000286791, MDP0000286821, MDP0000286851, MDP0000286854, MDP0000286949, MDP0000286961, MDP0000287146, MDP0000287183, MDP0000287349, MDP0000287566, MDP0000287581,
MDP0000287764, MDP0000287890, MDP0000288128, MDP0000288192, MDP0000288203, MDP0000288311, MDP0000288401, MDP0000288641, MDP0000288719, MDP0000288897, MDP0000289008, MDP0000289018, MDP0000289026, MDP0000289043, MDP0000289061, MDP0000289324, MDP0000289424, MDP0000289630, MDP0000290200, MDP0000290219, MDP0000290272, MDP0000290365, MDP0000290378, MDP0000290380, MDP0000290496,
MDP0000290646, MDP0000290698, MDP0000290727, MDP0000290884, MDP0000290935, MDP0000290970, MDP0000290990, MDP0000291077, MDP0000291264, MDP0000291419, MDP0000291545, MDP0000291733, MDP0000291802, MDP0000291818, MDP0000291883, MDP0000291910, MDP0000291916, MDP0000292272, MDP0000292287, MDP0000292349, MDP0000292425, MDP0000292481, MDP0000292621, MDP0000292892, MDP0000292917,
MDP0000292954, MDP0000293008, MDP0000293019, MDP0000293049, MDP0000293059, MDP0000293097, MDP0000293156, MDP0000293180, MDP0000293203, MDP0000293214, MDP0000293286, MDP0000293456, MDP0000293856, MDP0000293898, MDP0000293923, MDP0000294096, MDP0000294124, MDP0000294127, MDP0000294359, MDP0000294381, MDP0000294395, MDP0000294396, MDP0000294430, MDP0000294594, MDP0000294665,
MDP0000294667, MDP0000294759, MDP0000294856, MDP0000295072, MDP0000295189, MDP0000295223, MDP0000295258, MDP0000295261, MDP0000295325, MDP0000295340, MDP0000295604, MDP0000295688, MDP0000295841, MDP0000295921, MDP0000295964, MDP0000296057, MDP0000296061, MDP0000296109, MDP0000296115, MDP0000296304, MDP0000296334, MDP0000296343, MDP0000296364, MDP0000296372, MDP0000296585,
MDP0000296586, MDP0000296619, MDP0000296681, MDP0000296737, MDP0000296907, MDP0000297105, MDP0000297246, MDP0000297283, MDP0000297448, MDP0000297449, MDP0000297459, MDP0000297586, MDP0000297861, MDP0000298240, MDP0000298244, MDP0000298370, MDP0000298711, MDP0000298748, MDP0000298778, MDP0000299155, MDP0000299245, MDP0000299465, MDP0000299519, MDP0000299795, MDP0000299826,
MDP0000299828, MDP0000299890, MDP0000300100, MDP0000300101, MDP0000300363, MDP0000300491, MDP0000300492, MDP0000300532, MDP0000300617, MDP0000300667, MDP0000300726, MDP0000300955, MDP0000301034, MDP0000301101, MDP0000301135, MDP0000301199, MDP0000301262, MDP0000301405, MDP0000301516, MDP0000301610, MDP0000301638, MDP0000301813, MDP0000301893, MDP0000301925, MDP0000301987,
MDP0000302027, MDP0000302114, MDP0000302151, MDP0000302386, MDP0000302513, MDP0000302584, MDP0000302761, MDP0000302858, MDP0000303054, MDP0000303062, MDP0000303078, MDP0000303178, MDP0000303249, MDP0000303254, MDP0000303283, MDP0000303317, MDP0000303430, MDP0000303579, MDP0000303619, MDP0000303666, MDP0000303971, MDP0000304216, MDP0000304468, MDP0000304469, MDP0000304527,
MDP0000304632, MDP0000304771, MDP0000304843, MDP0000305007, MDP0000305676, MDP0000305732, MDP0000305772, MDP0000305793, MDP0000305859, MDP0000306185, MDP0000306261, MDP0000306344, MDP0000306392, MDP0000306556, MDP0000306656, MDP0000306669, MDP0000306673, MDP0000306712, MDP0000306801, MDP0000306867, MDP0000306888, MDP0000306976, MDP0000307013, MDP0000307134, MDP0000307208,
MDP0000307451, MDP0000307578, MDP0000307703, MDP0000307780, MDP0000307957, MDP0000308027, MDP0000308048, MDP0000308076, MDP0000308165, MDP0000308194, MDP0000308219, MDP0000308222, MDP0000308284, MDP0000308433, MDP0000308536, MDP0000308711, MDP0000308938, MDP0000309160, MDP0000309291, MDP0000309381, MDP0000309512, MDP0000309555, MDP0000309673, MDP0000309677, MDP0000309772,
MDP0000309776, MDP0000309999, MDP0000310222, MDP0000310430, MDP0000310520, MDP0000310615, MDP0000310700, MDP0000311041, MDP0000311043, MDP0000311067, MDP0000311255, MDP0000311320, MDP0000311330, MDP0000311435, MDP0000311469, MDP0000311594, MDP0000311698, MDP0000311737, MDP0000311747, MDP0000311848, MDP0000311911, MDP0000311964, MDP0000312016, MDP0000312032, MDP0000312312,
MDP0000312417, MDP0000312563, MDP0000312564, MDP0000312613, MDP0000312748, MDP0000312875, MDP0000312973, MDP0000313040, MDP0000313066, MDP0000313171, MDP0000313439, MDP0000313559, MDP0000313727, MDP0000313787, MDP0000313836, MDP0000313843, MDP0000313925, MDP0000313984, MDP0000314074, MDP0000314369, MDP0000314407, MDP0000314811, MDP0000314836, MDP0000314866, MDP0000314954,
MDP0000315078, MDP0000315176, MDP0000315197, MDP0000315206, MDP0000315214, MDP0000315335, MDP0000315361, MDP0000315417, MDP0000315666, MDP0000315705, MDP0000315706, MDP0000315743, MDP0000316000, MDP0000316085, MDP0000316249, MDP0000316281, MDP0000316345, MDP0000316379, MDP0000316397, MDP0000316985, MDP0000317078, MDP0000317388, MDP0000317444, MDP0000317464, MDP0000317594,
MDP0000317681, MDP0000317779, MDP0000317932, MDP0000318603, MDP0000318809, MDP0000318860, MDP0000318891, MDP0000318900, MDP0000319317, MDP0000319396, MDP0000319404, MDP0000319412, MDP0000319434, MDP0000319486, MDP0000319753, MDP0000319763, MDP0000319775, MDP0000319776, MDP0000319854, MDP0000319920, MDP0000319960, MDP0000320014, MDP0000320033, MDP0000320123, MDP0000320196,
MDP0000320213, MDP0000320233, MDP0000320321, MDP0000320404, MDP0000320408, MDP0000320418, MDP0000320511, MDP0000320551, MDP0000320612, MDP0000320615, MDP0000320714, MDP0000320742, MDP0000320797, MDP0000321091, MDP0000321179, MDP0000321341, MDP0000321493, MDP0000321577, MDP0000321763, MDP0000321770, MDP0000321774, MDP0000321880, MDP0000321938, MDP0000321945, MDP0000321984,
MDP0000322028, MDP0000322173, MDP0000322202, MDP0000322306, MDP0000322504, MDP0000322658, MDP0000323106, MDP0000323291, MDP0000323330, MDP0000323356, MDP0000323944, MDP0000324175, MDP0000324381, MDP0000325746, MDP0000329192, MDP0000329846, MDP0000330032, MDP0000330033, MDP0000330130, MDP0000330296, MDP0000331172, MDP0000331764, MDP0000332383, MDP0000333167, MDP0000333266,
MDP0000333421, MDP0000333494, MDP0000333744, MDP0000334305, MDP0000334473, MDP0000334474, MDP0000334620, MDP0000335132, MDP0000335952, MDP0000336062, MDP0000336174, MDP0000336599, MDP0000336864, MDP0000336867, MDP0000336888, MDP0000337743, MDP0000338846, MDP0000339274, MDP0000339332, MDP0000340391, MDP0000340776, MDP0000341357, MDP0000341930, MDP0000342589, MDP0000342721,
MDP0000343239, MDP0000344348, MDP0000344678, MDP0000345385, MDP0000345985, MDP0000346031, MDP0000346532, MDP0000346808, MDP0000346933, MDP0000347332, MDP0000348003, MDP0000349101, MDP0000349573, MDP0000349684, MDP0000350229, MDP0000350902, MDP0000351918, MDP0000352025, MDP0000352140, MDP0000352234, MDP0000353547, MDP0000353778, MDP0000353856, MDP0000354047, MDP0000354292,
MDP0000354392, MDP0000354635, MDP0000354792, MDP0000355262, MDP0000355301, MDP0000356032, MDP0000356203, MDP0000356970, MDP0000357718, MDP0000358396, MDP0000358532, MDP0000359974, MDP0000360170, MDP0000360720, MDP0000360939, MDP0000361550, MDP0000361887, MDP0000363200, MDP0000364205, MDP0000364206, MDP0000364397, MDP0000365274, MDP0000365663, MDP0000366725, MDP0000367740,
MDP0000368098, MDP0000368544, MDP0000369361, MDP0000370612, MDP0000373103, MDP0000373126, MDP0000374881, MDP0000375136, MDP0000375160, MDP0000375384, MDP0000376600, MDP0000376952, MDP0000377084, MDP0000377105, MDP0000377232, MDP0000379524, MDP0000380269, MDP0000383765, MDP0000384043, MDP0000385140, MDP0000388226, MDP0000390437, MDP0000390650, MDP0000392194, MDP0000392540,
MDP0000395055, MDP0000395832, MDP0000396030, MDP0000396778, MDP0000397164, MDP0000397367, MDP0000398446, MDP0000398623, MDP0000398757, MDP0000399190, MDP0000399495, MDP0000399562, MDP0000400020, MDP0000400114, MDP0000400371, MDP0000401001, MDP0000401219, MDP0000401899, MDP0000402183, MDP0000402781, MDP0000402954, MDP0000403091, MDP0000403124, MDP0000403352, MDP0000403438,
MDP0000405831, MDP0000406536, MDP0000407301, MDP0000408297, MDP0000408730, MDP0000408787, MDP0000409061, MDP0000410218, MDP0000411575, MDP0000412925, MDP0000413760, MDP0000413866, MDP0000413933, MDP0000413999, MDP0000414607, MDP0000415733, MDP0000415972, MDP0000418193, MDP0000418263, MDP0000418416, MDP0000419045, MDP0000419196, MDP0000419442, MDP0000419660, MDP0000419945,
MDP0000421679, MDP0000421959, MDP0000422409, MDP0000422652, MDP0000423705, MDP0000424218, MDP0000424620, MDP0000425375, MDP0000425942, MDP0000425955, MDP0000426007, MDP0000426029, MDP0000427707, MDP0000428049, MDP0000428602, MDP0000429215, MDP0000430527, MDP0000430814, MDP0000430897, MDP0000431106, MDP0000431203, MDP0000431281, MDP0000431602, MDP0000432904, MDP0000434391,
MDP0000436064, MDP0000437276, MDP0000437664, MDP0000437676, MDP0000438728, MDP0000438931, MDP0000439245, MDP0000439248, MDP0000441695, MDP0000441758, MDP0000442867, MDP0000443890, MDP0000445821, MDP0000446336, MDP0000447157, MDP0000448621, MDP0000448896, MDP0000450601, MDP0000451038, MDP0000451242, MDP0000451623, MDP0000451696, MDP0000451701, MDP0000452739, MDP0000453272,
MDP0000454719, MDP0000455079, MDP0000456821, MDP0000457057, MDP0000457070, MDP0000457862, MDP0000459378, MDP0000460309, MDP0000460433, MDP0000461299, MDP0000461300, MDP0000461431, MDP0000461691, MDP0000462161, MDP0000462686, MDP0000462801, MDP0000463259, MDP0000463489, MDP0000463846, MDP0000464633, MDP0000464755, MDP0000465276, MDP0000465928, MDP0000466074, MDP0000467244,
MDP0000467552, MDP0000469533, MDP0000470064, MDP0000470263, MDP0000471520, MDP0000474481, MDP0000474628, MDP0000474647, MDP0000475472, MDP0000475741, MDP0000475939, MDP0000476097, MDP0000476333, MDP0000476444, MDP0000477371, MDP0000477774, MDP0000478139, MDP0000478245, MDP0000478512, MDP0000479186, MDP0000479856, MDP0000483970, MDP0000483979, MDP0000484325, MDP0000485895,
MDP0000486046, MDP0000486156, MDP0000486223, MDP0000486576, MDP0000486790, MDP0000487296, MDP0000488066, MDP0000488713, MDP0000489101, MDP0000489242, MDP0000489578, MDP0000490200, MDP0000491872, MDP0000492744, MDP0000493644, MDP0000493881, MDP0000494542, MDP0000495754, MDP0000495887, MDP0000497581, MDP0000497724, MDP0000499050, MDP0000499527, MDP0000501204, MDP0000501226,
MDP0000501238, MDP0000501526, MDP0000502378, MDP0000503044, MDP0000503940, MDP0000505168, MDP0000505331, MDP0000505386, MDP0000506697, MDP0000507406, MDP0000507853, MDP0000507917, MDP0000507934, MDP0000508809, MDP0000511379, MDP0000511968, MDP0000512175, MDP0000513437, MDP0000513732, MDP0000514035, MDP0000514445, MDP0000514812, MDP0000515017, MDP0000516194, MDP0000516623,
MDP0000516991, MDP0000518347, MDP0000519168, MDP0000519214, MDP0000520489, MDP0000520923, MDP0000521416, MDP0000521630, MDP0000521876, MDP0000522643, MDP0000522860, MDP0000523959, MDP0000524262, MDP0000524677, MDP0000524876, MDP0000525928, MDP0000525980, MDP0000526213, MDP0000527667, MDP0000527966, MDP0000528775, MDP0000529682, MDP0000530306, MDP0000530789, MDP0000531055,
MDP0000532078, MDP0000532631, MDP0000533332, MDP0000534564, MDP0000534942, MDP0000535805, MDP0000536815, MDP0000537022, MDP0000539565, MDP0000539579, MDP0000540157, MDP0000540243, MDP0000541235, MDP0000541805, MDP0000542297, MDP0000542539, MDP0000542887, MDP0000543592, MDP0000543696, MDP0000545042, MDP0000545129, MDP0000546108, MDP0000546454, MDP0000547069, MDP0000547171,
MDP0000547757, MDP0000548065, MDP0000548529, MDP0000549101, MDP0000550069, MDP0000551496, MDP0000551921, MDP0000553864, MDP0000553908, MDP0000555175, MDP0000555376, MDP0000556214, MDP0000556306, MDP0000556871, MDP0000557377, MDP0000557431, MDP0000558661, MDP0000560970, MDP0000561057, MDP0000561356, MDP0000561838, MDP0000562257, MDP0000563698, MDP0000565027, MDP0000565336,
MDP0000565693, MDP0000566450, MDP0000566593, MDP0000566690, MDP0000568928, MDP0000569492, MDP0000569996, MDP0000570859, MDP0000571121, MDP0000571638, MDP0000571945, MDP0000571954, MDP0000573178, MDP0000573228, MDP0000573665, MDP0000573752, MDP0000574459, MDP0000574609, MDP0000576908, MDP0000577455, MDP0000578218, MDP0000580803, MDP0000581116, MDP0000581262, MDP0000581661,
MDP0000581822, MDP0000582958, MDP0000584432, MDP0000584536, MDP0000584537, MDP0000585014, MDP0000585340, MDP0000585860, MDP0000586415, MDP0000587614, MDP0000587745, MDP0000588595, MDP0000589864, MDP0000590137, MDP0000591037, MDP0000592047, MDP0000593790, MDP0000594737, MDP0000594960, MDP0000595295, MDP0000597116, MDP0000597190, MDP0000597821, MDP0000598183, MDP0000599603,
MDP0000599845, MDP0000600192, MDP0000601705, MDP0000604089, MDP0000604702, MDP0000605712, MDP0000606008, MDP0000606482, MDP0000606495, MDP0000607841, MDP0000607972, MDP0000608203, MDP0000608278, MDP0000608985, MDP0000609019, MDP0000609021, MDP0000609820, MDP0000610242, MDP0000612264, MDP0000613011, MDP0000613872, MDP0000614155, MDP0000614959, MDP0000615281, MDP0000615514,
MDP0000616079, MDP0000616396, MDP0000617417, MDP0000617887, MDP0000617984, MDP0000618921, MDP0000619897, MDP0000620245, MDP0000620459, MDP0000621193, MDP0000621365, MDP0000622177, MDP0000622600, MDP0000622728, MDP0000623220, MDP0000623346, MDP0000624367, MDP0000624583, MDP0000624979, MDP0000627742, MDP0000628052, MDP0000628330, MDP0000629768, MDP0000630192, MDP0000630691,
MDP0000631089, MDP0000631128, MDP0000632173, MDP0000632780, MDP0000632951, MDP0000633462, MDP0000633820, MDP0000636177, MDP0000637996, MDP0000639570, MDP0000640496, MDP0000643281, MDP0000643705, MDP0000647620, MDP0000648250, MDP0000649759, MDP0000649912, MDP0000650389, MDP0000651396, MDP0000651617, MDP0000652004, MDP0000652278, MDP0000652545, MDP0000653125, MDP0000653472,
MDP0000653525, MDP0000653526, MDP0000653678, MDP0000653877, MDP0000654951, MDP0000655892, MDP0000656101, MDP0000656330, MDP0000656663, MDP0000657423, MDP0000658055, MDP0000658449, MDP0000659978, MDP0000660290, MDP0000660702, MDP0000661138, MDP0000661831, MDP0000662097, MDP0000662999, MDP0000663500, MDP0000663723, MDP0000666211, MDP0000666817, MDP0000667053, MDP0000669451,
MDP0000669809, MDP0000670225, MDP0000670900, MDP0000671726, MDP0000672486, MDP0000672760, MDP0000673491, MDP0000673553, MDP0000674418, MDP0000675460, MDP0000675484, MDP0000676985, MDP0000677023, MDP0000677411, MDP0000677634, MDP0000678218, MDP0000679280, MDP0000679625, MDP0000679635, MDP0000679993, MDP0000680057, MDP0000680417, MDP0000680699, MDP0000682858, MDP0000683044,
MDP0000683492, MDP0000684823, MDP0000684831, MDP0000685116, MDP0000685835, MDP0000686137, MDP0000686454, MDP0000686503, MDP0000686666, MDP0000687016, MDP0000687064, MDP0000687154, MDP0000687155, MDP0000687362, MDP0000687839, MDP0000688415, MDP0000688572, MDP0000688645, MDP0000688928, MDP0000689622, MDP0000690931, MDP0000690979, MDP0000692464, MDP0000694227, MDP0000695359,
MDP0000695365, MDP0000697140, MDP0000697407, MDP0000697468, MDP0000699270, MDP0000701272, MDP0000703640, MDP0000704996, MDP0000705325, MDP0000706005, MDP0000707539, MDP0000707914, MDP0000708928, MDP0000709455, MDP0000710522, MDP0000711750, MDP0000711904, MDP0000711978, MDP0000713403, MDP0000713412, MDP0000714548, MDP0000714571, MDP0000715815, MDP0000715817, MDP0000717000,
MDP0000717305, MDP0000722863, MDP0000725449, MDP0000726012, MDP0000726747, MDP0000728006, MDP0000728228, MDP0000729522, MDP0000732246, MDP0000736992, MDP0000736994, MDP0000738303, MDP0000740144, MDP0000740648, MDP0000741679, MDP0000742278, MDP0000742957, MDP0000744216, MDP0000744586, MDP0000744614, MDP0000744722, MDP0000744832, MDP0000744833, MDP0000745312, MDP0000745322,
MDP0000745503, MDP0000746621, MDP0000747140, MDP0000747225, MDP0000748668, MDP0000749281, MDP0000750217, MDP0000750374, MDP0000753637, MDP0000754275, MDP0000754445, MDP0000755036, MDP0000756650, MDP0000757787, MDP0000758919, MDP0000759227, MDP0000761081, MDP0000762736, MDP0000762971, MDP0000765524, MDP0000766466, MDP0000766591, MDP0000767560, MDP0000767733, MDP0000767961,
MDP0000768132, MDP0000768176, MDP0000768370, MDP0000768644, MDP0000768891, MDP0000770037, MDP0000770156, MDP0000770377, MDP0000770666, MDP0000770872, MDP0000771573, MDP0000772832, MDP0000773166, MDP0000773502, MDP0000773976, MDP0000775970, MDP0000777415, MDP0000777702, MDP0000779773, MDP0000779795, MDP0000780353, MDP0000780773, MDP0000781028, MDP0000781200, MDP0000781460,
MDP0000781486, MDP0000781533, MDP0000781859, MDP0000782882, MDP0000782892, MDP0000782897, MDP0000784121, MDP0000784332, MDP0000785391, MDP0000785513, MDP0000786166, MDP0000786620, MDP0000788631, MDP0000789056, MDP0000789845, MDP0000789853, MDP0000790263, MDP0000791215, MDP0000791267, MDP0000792536, MDP0000793302, MDP0000794044, MDP0000794077, MDP0000794183, MDP0000795091,
MDP0000795160, MDP0000795431, MDP0000795548, MDP0000795573, MDP0000795580, MDP0000795863, MDP0000796252, MDP0000796469, MDP0000796605, MDP0000797220, MDP0000797241, MDP0000798169, MDP0000799619, MDP0000799890, MDP0000799960, MDP0000800474, MDP0000800945, MDP0000801478, MDP0000801537, MDP0000802300, MDP0000803267, MDP0000804883, MDP0000804895, MDP0000804970, MDP0000805547,
MDP0000805749, MDP0000805832, MDP0000807011, MDP0000807055, MDP0000807553, MDP0000808291, MDP0000808773, MDP0000810896, MDP0000811981, MDP0000812209, MDP0000813278, MDP0000813805, MDP0000814024, MDP0000816510, MDP0000817646, MDP0000818374, MDP0000818940, MDP0000819132, MDP0000819543, MDP0000820420, MDP0000820780, MDP0000821125, MDP0000821699, MDP0000822541, MDP0000822841,
MDP0000822936, MDP0000823096, MDP0000823925, MDP0000824044, MDP0000824892, MDP0000824961, MDP0000825285, MDP0000825287, MDP0000825385, MDP0000825701, MDP0000825978, MDP0000826005, MDP0000826868, MDP0000827008, MDP0000827637, MDP0000827665, MDP0000829242, MDP0000829503, MDP0000830099, MDP0000830555, MDP0000830882, MDP0000832077, MDP0000833042, MDP0000833326, MDP0000835086,
MDP0000835211, MDP0000836141, MDP0000837997, MDP0000838100, MDP0000839828, MDP0000839889, MDP0000840014, MDP0000841134, MDP0000842985, MDP0000843033, MDP0000843744, MDP0000844128, MDP0000844729, MDP0000844952, MDP0000844994, MDP0000846070, MDP0000846147, MDP0000848732, MDP0000848905, MDP0000850802, MDP0000850984, MDP0000851102, MDP0000851695, MDP0000852747, MDP0000853127,
MDP0000853274, MDP0000853654, MDP0000854541, MDP0000854639, MDP0000854949, MDP0000855442, MDP0000856032, MDP0000856242, MDP0000856286, MDP0000856348, MDP0000856834, MDP0000857732, MDP0000858452, MDP0000858936, MDP0000859609, MDP0000861937, MDP0000862091, MDP0000862491, MDP0000862532, MDP0000862557, MDP0000863900, MDP0000864257, MDP0000864511, MDP0000864669, MDP0000864705,
MDP0000864969, MDP0000865687, MDP0000865896, MDP0000866489, MDP0000867146, MDP0000867915, MDP0000868419, MDP0000868562, MDP0000869137, MDP0000869624, MDP0000870406, MDP0000870821, MDP0000871011, MDP0000871187, MDP0000871689, MDP0000871896, MDP0000872139, MDP0000872167, MDP0000874419, MDP0000874828, MDP0000875405, MDP0000875481, MDP0000875783, MDP0000875863, MDP0000875973,
MDP0000877764, MDP0000878300, MDP0000878409, MDP0000879781, MDP0000880252, MDP0000881238, MDP0000881275, MDP0000881442, MDP0000881736, MDP0000881763, MDP0000881951, MDP0000882029, MDP0000883162, MDP0000884053, MDP0000885435, MDP0000888042, MDP0000888428, MDP0000889625, MDP0000890262, MDP0000891103, MDP0000891417, MDP0000891902, MDP0000892557, MDP0000893506, MDP0000894622,
MDP0000895313, MDP0000895339, MDP0000895659, MDP0000897125, MDP0000897253, MDP0000897504, MDP0000897968, MDP0000898896, MDP0000899726, MDP0000899916, MDP0000902285, MDP0000902360, MDP0000903197, MDP0000903338, MDP0000904290, MDP0000909697, MDP0000911918, MDP0000912144, MDP0000912733, MDP0000913030, MDP0000913105, MDP0000913123, MDP0000913332, MDP0000915041, MDP0000915138,
MDP0000916573, MDP0000917312, MDP0000917558, MDP0000917798, MDP0000918514, MDP0000920009, MDP0000920434, MDP0000921615, MDP0000921891, MDP0000922388, MDP0000922552, MDP0000922723, MDP0000923289, MDP0000923308, MDP0000923528, MDP0000924218, MDP0000924219, MDP0000925419, MDP0000927973, MDP0000928190, MDP0000928225, MDP0000928679, MDP0000929496, MDP0000930575, MDP0000930760,
MDP0000931380, MDP0000935671, MDP0000939108, MDP0000940028, MDP0000940061, MDP0000940068, MDP0000940313, MDP0000940496, MDP0000940692, MDP0000941598, MDP0000942125, MDP0000943585, MDP0000945293, MDP0000945492, MDP0000945608, MDP0000945767, MDP0000946378, MDP0000947249, MDP0000947641, MDP0000947744, MDP0000948598, MDP0000949486, MDP0000949591, MDP0000949917, MDP0000950691,
MDP0000951203, MDP0000951568
